heme b biosynthesis I (aerobic)

Organism: Dioscorea rotundata
Source: DrotundataCyc enzyme list, placed on PMN pathways by enzyme name (computationally predicted pathway/genome database)

Identifier: HEME-BIOSYNTHESIS-II
Pathway class: Heme b Biosynthesis
Part of: superpathay of heme b biosynthesis from glutamate
Linked pathways: heme b -> protoheme + (2E,6E)-farnesyl diphosphate + H2O => ferroheme o + diphosphate; uroporphyrinogen-III -> tetrapyrrole biosynthesis I (from glutamate)
Evidence in the reference record: experimental

Summary (from the reference record of this pathway):
General background: Heme (protoheme, heme b) is an iron-containing prosthetic group found in many essential proteins including cytochromes and heme-containing globins. It is a porphyrin member of the cyclic tetrapyrroles. It is biosynthesized as protoheme, but different derivatives of protoheme can be formed that differ in modifications to the porphyrin ring, including how it is bound to the protein, such as for instance in heme o or heme d. The protoheme biosynthetic pathway shown here for plants is generally found in archae and some bacteria (including ECOLI) [PMID 13680202] [PMID 12177321] [PMID 16093570]. In all these organisms the tetrapyrrole biosynthesis pathway starts with glutamate (see tetrapyrrole biosynthesis I (from glutamate)). Plants biosynthesize heme and compounds derived from heme via glutamate for various biological functions such as photosynthetic and respiratory cytochromes (energy transduction), oxidases (catalase, peroxidase) employed for scavenging reactive oxygen species (ROS), hemoglobin including leghemoglobin (oxygen homeostasis) and cytochrome P450 for the production of specialized (secondary) metabolites [PMID 17416636]. There is a similar pathway for the biosynthesis of heme in E.coli and several other species of bacteria. However, it includes an enzyme, anaerobic coproporphyrinogen III oxidase (EC 1.3.99.22), that can catalyze the transition from coproporphyrinogen III to protoporphyrinogen IX without the need for molecular oxygen. This enzyme is found in many bacteria, but does not appear to be present in archaea or eukarya (the only reference for the enzyme in a eukaryote is in the organism Tetrahymena thermophila, but this finding is based on sequence analysis alone, and has not been verified biochemically) [PMID 12114526]. About the pathway: There are several branchpoints along the way from glutamate to heme that give rise to various other essential, structural related compounds of heme. One branch point at uroporphyrinogen-III leads to biosynthesis of siroheme (see siroheme biosynthesis), a heme-like prosthetic group that is found in only two but indispensable plant enzymes, sulfite and nitrite reductases [PMID 9006913]. A second branch point at protoporphyrin IX leads to biosynthesis of chlorophyll in plants (see 3,8-divinyl-chlorophyllide a biosynthesis I (aerobic, light-dependent)) and bacteriochlorophyll in photosynthetic bacteria. Two enzymes at that branchpoint, i.e. ferrochelatase [PMID 17416636] and Mg-chelatase decide whether protoporphyrin IX is channeled towards Mg-containing chlorophyllides or Fe-containing hemes. The two ferrochelatases (FC1 and FC2) found in Arabidopsis thaliana have been identified and characterized. The difference in expression pattern and localization between the two ferrochelatases has been interpreted as a division of the corresponding function. FC1 has been shown to be co-expressed with the entry enzyme of the tetrapyrrole biosynthesis I (from glutamate), i.e. glutamyl-tRNA reductase (HEMA2) and is involved under normal conditions in heme biosynthesis in non-photosynthetic tissues. However, under oxidative stress, FC1 together with HEMA2 is induced in photosynthetic tissues and contributes to heme supply for defensive hemoproteins such as cytochrome P450's. The other cooperative pair, i.e. FC2 and HEMA1 is involved under normal conditions in heme biosynthesis in photosynthetic tissues [PMID 17416636]. Two more enzymes involved in the heme biosynthesis have been characterized in Arabidopsis thaliana so far. Coproporphyrinogen III oxidase, which forms protoporphyrinogen IX by oxidative decarboxylation and protoporphyrinogen oxidase generating protoporphyrin IX the aforementioned branchpoint compound of the pathway [PMID 8982084].

Reactions in order:
1. uroporphyrinogen-III + 4 H+ => coproporphyrinogen III + 4 CO2 (EC 4.1.1.37; UROGENDECARBOX-RXN)
   enzyme: uroporphyrinogen decarboxylase, encoded by DRNTG_09786, DRNTG_10876, DRNTG_17519
2. coproporphyrinogen III + dioxygen + 2 H+ => protoporphyrinogen IX + 2 CO2 + 2 H2O (EC 1.3.3.3; RXN0-1461)
   enzyme: coproporphyrinogen III oxidase, encoded by DRNTG_19910, DRNTG_19911
3. protoporphyrinogen IX + 3 dioxygen => protoporphyrin IX + 3 hydrogen peroxide (EC 1.3.3.4; PROTOPORGENOXI-RXN)
   enzyme: protoporphyrinogen oxidase, encoded by DRNTG_13889, DRNTG_26222
4. protoporphyrin IX + Fe2+ => protoheme + 2 H+ (EC 4.98.1.1; PROTOHEMEFERROCHELAT-RXN; location: periplasm (sensu Gram-negative Bacteria), cytosol)
   enzyme: ferrochelatase, encoded by DRNTG_15696, DRNTG_18021, DRNTG_21634

Genes (10): DRNTG_09786, DRNTG_10876, DRNTG_17519, DRNTG_19910, DRNTG_19911, DRNTG_13889, DRNTG_26222, DRNTG_15696, DRNTG_18021, DRNTG_21634
